# FZD8
Organism: Macaca mulatta

Ligands in cell-cell communication lists:
- IGFBP4: listed by ConnectomeDB2025; inferred from the human pair; PMID 18528331
- RSPO1: listed by ConnectomeDB2025; inferred from the human pair; PMID 16543246
- RSPO3: listed by ConnectomeDB2025; inferred from the human pair; PMID 16543246
- WNT1: listed by ConnectomeDB2025; inferred from the human pair; PMID 28733458
- WNT10A: listed by ConnectomeDB2025; inferred from the human pair; PMID 28733458
- WNT11: listed by ConnectomeDB2025; inferred from the human pair; PMID 29717114
- WNT2: listed by ConnectomeDB2025; inferred from the human pair; PMID 23815780
- WNT2B: listed by ConnectomeDB2025; inferred from the human pair; PMID 39229119
- WNT3: listed by ConnectomeDB2025; inferred from the human pair; PMID 18528331
- WNT3A: listed by ConnectomeDB2025; inferred from the human pair; PMID 20093360, 22303445, 25605717, 30304675
- WNT4: listed by ConnectomeDB2025; inferred from the human pair; PMID 25605717
- WNT5A: listed by ConnectomeDB2025; inferred from the human pair; PMID 20093360, 25605717
- WNT5B: listed by ConnectomeDB2025; inferred from the human pair; PMID 20093360, 25605717, 26849959
- WNT7A: listed by ConnectomeDB2025; inferred from the human pair; PMID 28733458, 30304675
- WNT7B: listed by ConnectomeDB2025; inferred from the human pair; PMID 28733458
- WNT8A: listed by ConnectomeDB2025; inferred from the human pair; PMID 28733458
- WNT9A: listed by ConnectomeDB2025; inferred from the human pair; PMID 28733458
- WNT9B: listed by ConnectomeDB2025; inferred from the human pair; PMID 20093360, 28733458